Lipid metabolism > glycerolipid biosynthesis > phosphatidate > mitochondrial lysophosphatidate biosynthesis > glycerol-3-phosphate acyltransferase (GPAT1-3)
Marchantia polymorpha, MapMan bin assignment (PLAZA 5.0)

Identifier: 5.2.1.3.1
Parent bin: Lipid metabolism > glycerolipid biosynthesis > phosphatidate > mitochondrial lysophosphatidate biosynthesis

Genes assigned to this bin (2):
- Mapoly0044s0096
- Mapoly0074s0011
